dhurrin biosynthesis

Organism: Quercus suber
Source: CorkoakCyc enzyme list, placed on PMN pathways by enzyme name (computationally predicted pathway/genome database)

Reactions in order:
1. L-tyrosine + dioxygen + a reduced [NADPH-hemoprotein reductase] => N-hydroxy-L-tyrosine + H2O + an oxidized [NADPH-hemoprotein reductase] + H+ (EC 1.14.13.41; TYROSINE-N-MONOOXYGENASE-RXN)
   no enzyme is linked to this step in the database
2. N-hydroxy-L-tyrosine + dioxygen + a reduced [NADPH-hemoprotein reductase] => N,N-dihydroxy-L-tyrosine + an oxidized [NADPH-hemoprotein reductase] + H2O (EC 1.14.13.41; RXN-7748)
   no enzyme is linked to this step in the database
3. H+ + N,N-dihydroxy-L-tyrosine => (E)-4-hydroxyphenylacetaldehyde oxime + CO2 + H2O (EC 1.14.13.41; RXN-7749)
   no enzyme is linked to this step in the database
4. (E)-4-hydroxyphenylacetaldehyde oxime => (Z)-[(4-hydroxyphenyl)acetaldehyde oxime] (RXN-18144)
   no enzyme is linked to this step in the database
5. (Z)-[(4-hydroxyphenyl)acetaldehyde oxime] => 4-hydroxyphenylacetonitrile + H2O (RXN-12240)
   no enzyme is linked to this step in the database
6. 4-hydroxyphenylacetonitrile + dioxygen + a reduced [NADPH-hemoprotein reductase] => (S)-4-hydroxymandelonitrile + H2O + an oxidized [NADPH-hemoprotein reductase] (EC 1.14.13.42; 1.14.13.42-RXN)
   enzyme: hydroxyphenylacetonitrile 2-monooxygenase, encoded by LOC112004739
7. UDP-α-D-glucose + (S)-4-hydroxymandelonitrile => H+ + UDP + dhurrin (EC 2.4.1.85; RXN-743)
   enzyme: UDP-glucose:p-hydroxymandelonitrile-O-glucosyltransferase, encoded by LOC112028301, LOC111999535

Genes (3): LOC112004739, LOC112028301, LOC111999535

Identifier: PWY-861
Pathway class: Cyanogenic Glucoside Biosynthesis
Evidence in the reference record: computational

Summary (from the reference record of this pathway):
Dhurrin is a cyanogenic glucoside produced by seedlings of Sorghum bicolor. It functions as a plant defense compound. [PMID 11312134, 10585420]
